# Galactose metabolism - Winslowiella toletana
KEGG pathway eto00052
Organism: Winslowiella toletana (Prokaryotes > Bacteria > Enterobacteria > Winslowiella)
The steps and any description are KEGG's general ones. This genome's genes are matched to them by orthology.
Class: Metabolism > Carbohydrate metabolism

Galactose degradation, Leloir pathway, galactose => alpha-D-glucose-1P (module M00632, complete in this genome):
(1) D-Galactose <=> alpha-D-Galactose (R10619, EC 5.1.3.3). Catalysed by aldose 1-epimerase: galM (RIN69_07420).
(2) alpha-D-Galactose => alpha-D-Galactose 1-phosphate. ATP + alpha-D-Galactose <=> ADP + alpha-D-Galactose 1-phosphate (R01092, EC 2.7.1.6). Catalysed by galactokinase: galK (RIN69_07425).
(3) alpha-D-Galactose 1-phosphate + UDP-glucose <=> UDP-alpha-D-galactose + D-Glucose 1-phosphate. UDP-glucose + alpha-D-Galactose 1-phosphate <=> D-Glucose 1-phosphate + UDP-alpha-D-galactose (R00955, EC 2.7.7.12). Catalysed by UDPglucose--hexose-1-phosphate uridylyltransferase: galT (RIN69_07430).
(4) UDP-alpha-D-galactose <=> UDP-glucose. UDP-glucose <=> UDP-alpha-D-galactose (R00291, EC 5.1.3.2). Catalysed by UDP-glucose 4-epimerase: galE (RIN69_14800), galE (RIN69_21835).

Galactonate degradation, De Ley-Doudoroff pathway, galactonate => glycerate-3P (module M00552, complete in this genome):
(1) D-Galactonate => 2-Dehydro-3-deoxy-D-galactonate. D-Galactonate <=> 2-Dehydro-3-deoxy-D-galactonate + H2O (R03033, EC 4.2.1.6). Catalysed by galactonate dehydratase: dgoD (RIN69_00045).
(2) 2-Dehydro-3-deoxy-D-galactonate => 2-Dehydro-3-deoxy-6-phospho-D-galactonate. ATP + 2-Dehydro-3-deoxy-D-galactonate <=> ADP + 2-Dehydro-3-deoxy-6-phospho-D-galactonate (R03387, EC 2.7.1.58). Catalysed by 2-dehydro-3-deoxygalactonokinase: RIN69_00035.
(3) 2-Dehydro-3-deoxy-6-phospho-D-galactonate => D-Glyceraldehyde 3-phosphate. 2-Dehydro-3-deoxy-6-phospho-D-galactonate <=> Pyruvate + D-Glyceraldehyde 3-phosphate (R01064, EC 4.1.2.21). Catalysed by 2-dehydro-3-deoxyphosphogalactonate aldolase: RIN69_00040.
(4) D-Glyceraldehyde 3-phosphate => 3-Phospho-D-glyceroyl phosphate. D-Glyceraldehyde 3-phosphate + Orthophosphate + NAD+ <=> 3-Phospho-D-glyceroyl phosphate + NADH + H+ (R01061, EC 1.2.1.12). Catalysed by glyceraldehyde 3-phosphate dehydrogenase (phosphorylating): gapA (RIN69_12775).
(5) 3-Phospho-D-glyceroyl phosphate => 3-Phospho-D-glycerate. ATP + 3-Phospho-D-glycerate <=> ADP + 3-Phospho-D-glyceroyl phosphate (R01512, EC 2.7.2.3). Catalysed by phosphoglycerate kinase: pgk (RIN69_18350).

Further reactions:
  D-Tagatose 6-phosphate <=> D-Tagatose 1,6-bisphosphate. D-Tagatose 6-phosphate + ATP <=> D-Tagatose 1,6-bisphosphate + ADP (R03236, EC 2.7.1.11). Catalysed by 6-phosphofructokinase 1: RIN69_04740, pfkA (RIN69_21715).
  D-Tagatose 1,6-bisphosphate <=> Glycerone phosphate + D-Glyceraldehyde 3-phosphate (R01069, EC 4.1.2.40). Catalysed by tagatose 1,6-diphosphate aldolase: RIN69_04770.
  D-Tagatose 6-phosphate <=> D-Tagatose 1,6-bisphosphate. CTP + D-Tagatose 6-phosphate <=> CDP + D-Tagatose 1,6-bisphosphate (R03237, EC 2.7.1.11). Catalysed by 6-phosphofructokinase 1: RIN69_04740, pfkA.
  D-Tagatose 6-phosphate <=> D-Tagatose 1,6-bisphosphate. UTP + D-Tagatose 6-phosphate <=> UDP + D-Tagatose 1,6-bisphosphate (R03238, EC 2.7.1.11). Catalysed by 6-phosphofructokinase 1: RIN69_04740, pfkA.
  D-Tagatose 6-phosphate <=> D-Tagatose 1,6-bisphosphate. ITP + D-Tagatose 6-phosphate <=> IDP + D-Tagatose 1,6-bisphosphate (R03239, EC 2.7.1.11). Catalysed by 6-phosphofructokinase 1: RIN69_04740, pfkA.
  D-Galactose <=> D-Tagatose (R13545, EC 5.3.1.4). Catalysed by L-arabinose isomerase: araA (RIN69_11020).
  Lactose => alpha-D-Glucose + D-Galactose. Lactose + H2O <=> alpha-D-Glucose + D-Galactose (R01678, EC 3.2.1.23). Catalysed by beta-galactosidase: RIN69_18715.
  alpha-D-Glucose <=> alpha-D-Glucose 6-phosphate. ATP + alpha-D-Glucose <=> ADP + alpha-D-Glucose 6-phosphate (R01786, EC 2.7.1.2). Catalysed by glucokinase: glk (RIN69_16140).
  Galactan => D-Galactose. Galactan + H2O <=> D-Galactose + Galactan (R01105, EC 3.2.1.23). Catalysed by beta-galactosidase: RIN69_18715; beta-galactosidase: RIN69_10455.
  alpha-D-Galactosyl-(1->3)-1D-myo-inositol <=> D-Galactose + myo-Inositol. alpha-D-Galactosyl-(1->3)-1D-myo-inositol + H2O <=> myo-Inositol + D-Galactose (R01194, EC 3.2.1.22). Catalysed by alpha-galactosidase: RIN69_06520.
  Raffinose => Sucrose. Raffinose + H2O <=> D-Galactose + Sucrose (R01103, EC 3.2.1.22). Catalysed by alpha-galactosidase: RIN69_06520.
  Sucrose => D-Glucose + D-Fructose. Sucrose + H2O <=> D-Fructose + D-Glucose (R00801, EC 3.2.1.26). Catalysed by beta-fructofuranosidase: RIN69_00775, RIN69_08985.
  Raffinose => Melibiose. Raffinose + H2O <=> Melibiose + D-Fructose (R02410, EC 3.2.1.26). Catalysed by beta-fructofuranosidase: RIN69_00775, RIN69_08985.
  Melibiose => D-Galactose + D-Glucose. Melibiose + H2O <=> D-Galactose + D-Glucose (R01101, EC 3.2.1.22). Catalysed by alpha-galactosidase: RIN69_06520.
  Stachyose => D-Galactose + Raffinose. Stachyose + H2O <=> Raffinose + D-Galactose (R03634, EC 3.2.1.22). Catalysed by alpha-galactosidase: RIN69_06520.
  Stachyose => D-Gal alpha 1->6D-Gal alpha 1->6D-Glucose. Stachyose + H2O <=> D-Gal alpha 1->6D-Gal alpha 1->6D-Glucose + D-Fructose (R03635, EC 3.2.1.26). Catalysed by beta-fructofuranosidase: RIN69_00775, RIN69_08985.
  D-Gal alpha 1->6D-Gal alpha 1->6D-Glucose => Melibiose + D-Galactose. D-Gal alpha 1->6D-Gal alpha 1->6D-Glucose + H2O <=> D-Galactose + Melibiose (R05549, EC 3.2.1.22). Catalysed by alpha-galactosidase: RIN69_06520.
  D-Glucose 1-phosphate <=> UDP-glucose. UTP + D-Glucose 1-phosphate <=> Diphosphate + UDP-glucose (R00289, EC 2.7.7.9). Catalysed by UTP--glucose-1-phosphate uridylyltransferase: galU (RIN69_12700), galF (RIN69_14805).
  D-Glucose 1-phosphate <=> alpha-D-Glucose 6-phosphate (R00959, EC 5.4.2.2). Catalysed by phosphoglucomutase: pgm (RIN69_06945).
  3-beta-D-Galactosyl-sn-glycerol <=> Glycerol + D-Galactose. 3-beta-D-Galactosyl-sn-glycerol + H2O <=> D-Galactose + Glycerol (R01104, EC 3.2.1.22). Catalysed by alpha-galactosidase: RIN69_06520.
  Epimelibiose <=> D-Mannose + D-Galactose. Epimelibiose + H2O <=> D-Mannose + D-Galactose (R01329, EC 3.2.1.22). Catalysed by alpha-galactosidase: RIN69_06520.
  Melibiitol <=> D-Sorbitol + D-Galactose. Melibiitol + H2O <=> D-Sorbitol + D-Galactose (R02926, EC 3.2.1.22). Catalysed by alpha-galactosidase: RIN69_06520.

Modules complete in this genome:
  Galactonate degradation, De Ley-Doudoroff pathway, galactonate => glycerate-3P (M00552)
  Galactose degradation, Leloir pathway, galactose => alpha-D-glucose-1P (M00632)
  UDP-Gal biosynthesis, Gal => UDP-Gal (M00554)
